Path2Models BMID000000141765: Nicotinate and nicotinamide metabolism
Organism: Pseudoalteromonas sp. (strain SM9913)
23 reactions and 23 genes.
The model assigns no subsystems; reactions are grouped by the KEGG pathway of their KEGG reaction, so a group may be only a fragment of its pathway. Arrows are two-way because the pipeline did not curate directions.

- H(+) + hydrogen peroxide + Iminoaspartate <-> dioxygen + L-aspartate(1-) in the intracellular. L-aspartate:oxygen oxidoreductase (EC 1.4.3.16), encoded by PSM_A2342 or MetaCyc_GH93_2372_MONOMER.
- H(+) + H(+) + Iminoaspartate + NADPH <-> L-aspartate(1-) + NADP(+) in the intracellular. L-aspartate:NADP+ oxidoreductase (deaminating) (EC 1.4.1.21), encoded by PSM_A2342.
- H(+) + H(+) + NADH(2-) + Iminoaspartate <-> L-aspartate(1-) + NAD(+) in the intracellular. L-aspartate:NAD+ oxidoreductase (deaminating) (EC 1.4.1.21), encoded by PSM_A2342.
- H(+) + diphosphate(3-) + AMP + NAD(+) <-> NH4(+) + ATP + deamido-NAD(2-) in the intracellular. deamido-NAD+:ammonia ligase (AMP-forming) (EC 6.3.1.5, 6.3.5.1), encoded by PSM_A0076 or MetaCyc_GH93_80_MONOMER.
- H2O + deamido-NAD(2-) <-> 2 H(+) + AMP + nicotinate beta-D-ribonucleotide in the intracellular. Deamino-NAD+ nucleotidohydrolase (EC 3.6.1.22, 3.6.1.9), encoded by PSM_A1122.
- 2 H(+) + 5-phosphoribosyl diphosphate + quinolinate(2-) <-> diphosphate(3-) + CO(2) + nicotinate beta-D-ribonucleotide in the intracellular. Nicotinate-nucleotide:pyrophosphate phosphoribosyltransferase (carboxylating) (EC 2.4.2.19), encoded by PSM_A2708 or MetaCyc_GH93_2743_MONOMER.
- nicotinate beta-D-ribonucleotide + H2O <-> beta-D-ribosylnicotinate + phosphate in the intracellular. Nicotinate D-ribonucleotide phosphohydrolase (EC 3.1.3.5), encoded by PSM_A2374 or PSM_B0412.
- H(+) + nicotinate + alpha-D-ribose 1-phosphate(2-) <-> beta-D-ribosylnicotinate + phosphate in the intracellular. Nicotinate D-ribonucleoside:orthophosphate ribosyltransferase (EC 2.4.2.1), encoded by PSM_B0087.
- H(+) + nicotinate beta-D-ribonucleotide + ATP <-> diphosphate(3-) + deamido-NAD(2-) in the intracellular. ATP:nicotinamide-nucleotide adenylyltransferase (EC 2.7.7.1, 2.7.7.18), encoded by PSM_A1997 or MetaCyc_GH93_2027_MONOMER.
- H2O + ATP + deamido-NAD(2-) + L-glutamine zwitterion <-> H(+) + diphosphate(3-) + AMP + NAD(+) + L-glutamate in the intracellular. Deamido-NAD+:L-glutamine amido-ligase (AMP-forming) (EC 6.3.1.5, 6.3.5.1), encoded by PSM_A0076.
- H2O + NAD(+) <-> 2 H(+) + AMP + beta-nicotinamide D-ribonucleotide in the intracellular. NAD+ phosphohydrolase (EC 3.6.1.22, 3.6.1.9, 6.5.1.2), encoded by PSM_A1122 or MetaCyc_GH93_3292_MONOMER or MetaCyc_GH93_1138_MONOMER.
- H(+) + ATP + beta-nicotinamide D-ribonucleotide <-> diphosphate(3-) + NAD(+) in the intracellular. ATP:nicotinamide-nucleotide adenylyltransferase (EC 2.7.7.1, 2.7.7.18), encoded by PSM_A1997.
- H(+) + NADP(+) + ADP <-> ATP + NAD(+) in the intracellular. ATP:NAD+ 2'-phosphotransferase (EC 2.7.1.23), encoded by PSM_A1797 or PSM_A2990 or MetaCyc_GH93_1815_MONOMER.
- NADPH + NAD(+) <-> NADH(2-) + NADP(+) in the intracellular. NADPH:NAD+ oxidoreductase (EC 1.6.1.1, 1.6.1.2), encoded by PSM_A2990 or PSM_A1797 or MetaCyc_GH93_957_MONOMER or MetaCyc_GH93_3034_MONOMER.
- H2O + NADP(+) <-> NAD(+) + phosphate in the intracellular. NADP+ 2'-phosphohydrolase (EC 3.1.3.-), no gene assigned.
- H2O + NAD(+) <-> H(+) + nicotinamide + ADP-D-ribose in the intracellular. NAD nucleosidase, mitochondrial (EC 3.2.2.5, 3.2.2.6, 3.5.1.-), no gene assigned.
- H(+) + nicotinamide + alpha-D-ribose 1-phosphate(2-) <-> beta-nicotinamide D-riboside + phosphate in the intracellular. N-Ribosylnicotinamide:orthophosphate ribosyltransferase (EC 2.4.2.1), encoded by PSM_B0087.
- H2O + beta-nicotinamide D-ribonucleotide <-> beta-nicotinamide D-riboside + phosphate in the intracellular. Nicotinamide ribonucleotide phosphohydrolase (EC 3.1.3.5), encoded by PSM_A2374 or PSM_B0412.
- H2O + beta-nicotinamide D-ribonucleotide <-> H(+) + nicotinamide + D-ribose 5-phosphate in the intracellular. Nicotinamide D-ribonucleotide phosphoribohydrolase (EC 3.2.2.14), no gene assigned.
- H2O + nicotinamide <-> NH4(+) + nicotinate in the intracellular. Nicotinamide amidohydrolase (EC 3.5.1.19), encoded by MetaCyc_GH93_3663_MONOMER.
- H(+) + nicotinate + 5-phosphoribosyl diphosphate <-> diphosphate(3-) + nicotinate beta-D-ribonucleotide in the intracellular. Nicotinate D-ribonucleotide:diphosphate phosphoribosyltransferase (EC 2.4.2.11), no gene assigned.
- H2O + beta-nicotinamide D-ribonucleotide <-> NH4(+) + nicotinate beta-D-ribonucleotide in the intracellular. Nicotinamide-D-ribonucleotide amidohydrolase (EC 3.5.1.42), encoded by MetaCyc_GH93_2398_MONOMER.
- Iminoaspartate + glycerone phosphate <-> 2 H2O + quinolinate(2-) + phosphate in the intracellular. glycerone phosphate:iminosuccinate alkyltransferase (cyclizing) (EC 2.5.1.72), encoded by PSM_A1191 or MetaCyc_GH93_1216_MONOMER.

Genes: PSM_A1122, PSM_A2342, MetaCyc_GH93_2372_MONOMER, PSM_A1191, MetaCyc_GH93_1216_MONOMER, PSM_A2708, MetaCyc_GH93_2743_MONOMER, PSM_A2374, PSM_B0412, PSM_B0087, PSM_A1997, MetaCyc_GH93_2027_MONOMER, PSM_A0076, MetaCyc_GH93_80_MONOMER, MetaCyc_GH93_3292_MONOMER, MetaCyc_GH93_1138_MONOMER, PSM_A1797, PSM_A2990, MetaCyc_GH93_1815_MONOMER, MetaCyc_GH93_957_MONOMER, MetaCyc_GH93_3034_MONOMER, MetaCyc_GH93_2398_MONOMER, MetaCyc_GH93_3663_MONOMER